Lipid IV(A) biosynthesis in Alkalicaulis satelles

Class: Glycolipid biosynthesis. Proteins placed by automatic annotation (unreviewed entries).

Sub-pathway: lipid IV(A) from (3R)-3-hydroxytetradecanoyl-[acyl-carrier-protein] and UDP-N-acetyl-alpha-D-glucosamine
Step 2 of 6: UDP-3-O-acyl-N-acetylglucosamine deacetylase (EC 3.5.1.108). Genes: lpxC (F1654_11715, A0A5M6ZHN5)
  a UDP-3-O-[(3R)-3-hydroxyacyl]-N-acetyl-alpha-D-glucosamine + H2O = a UDP-3-O-[(3R)-3-hydroxyacyl]-alpha-D-glucosamine + acetate [RHEA:67816]
Step 6 of 6: tetraacyldisaccharide 4'-kinase (EC 2.7.1.130). Genes: lpxK (F1654_06925, A0A5M6ZFK5)
  a lipid A disaccharide + ATP = a lipid IVA + ADP + H(+) [RHEA:67840]
